(R)-pantothenate biosynthesis in Arthrobacter bussei

Class: Cofactor biosynthesis. Proteins placed by automatic annotation (unreviewed entries).

Sub-pathway: (R)-pantoate from 3-methyl-2-oxobutanoate
Step 1 of 2: 3-methyl-2-oxobutanoate hydroxymethyltransferase (EC 2.1.2.11). Genes: panB (FNH21_10355, A0A7X1NQF7)
  (6R)-5,10-methylene-5,6,7,8-tetrahydrofolate + 3-methyl-2-oxobutanoate + H2O = 2-dehydropantoate + (6S)-5,6,7,8-tetrahydrofolate [RHEA:11824]
Step 2 of 2: 2-dehydropantoate 2-reductase (EC 1.1.1.169). Genes: FNH21_03340 (A0A7X1NMV2)
  (R)-pantoate + NADP(+) = 2-dehydropantoate + NADPH + H(+) [RHEA:16233]

Sub-pathway: beta-alanine from L-aspartate
Step 1 of 1: aspartate 1-decarboxylase (EC 4.1.1.11). Genes: panD (FNH21_05730, A0A7X1TN39)
  L-aspartate + H(+) = beta-alanine + CO2 [RHEA:19497]

Sub-pathway: (R)-pantothenate from (R)-pantoate and beta-alanine
Step 1 of 1: pantoate--beta-alanine ligase (AMP-forming) (EC 6.3.2.1). Genes: panC (FNH21_15700, A0A7X1NSJ0)
  (R)-pantoate + beta-alanine + ATP = (R)-pantothenate + AMP + diphosphate + H(+) [RHEA:10912]
